Organism: Vibrio casei. Proteins placed by automatic annotation (unreviewed entries).

Member: 3-deoxy-8-phosphooctulonate synthase (EC 2.5.1.55). Genes: kdsA (CIK83_08680, A0A368LQ72)
  D-arabinose 5-phosphate + phosphoenolpyruvate + H2O = 3-deoxy-alpha-D-manno-2-octulosonate-8-phosphate + phosphate [RHEA:14053]
Member: Kdo2-lipid IVA acyltransferase (EC 2.3.1.241). Genes: lpxL (CIK83_16410, A0A368LGM6)
  an alpha-Kdo-(2->4)-alpha-Kdo-(2->6)-lipid IVA + a fatty acyl-[ACP] = an alpha-Kdo-(2->4)-alpha-Kdo-(2->6)-(acyl)-lipid IVA + holo-[ACP] [RHEA:69396]
Member: acyl-Kdo2-lipid IVA acyltransferase (EC 2.3.1.243). Genes: msbB (CIK83_16185, A0A368LG67)
  an alpha-Kdo-(2->4)-alpha-Kdo-(2->6)-(acyl)-lipid IVA + a fatty acyl-[ACP] = an alpha-Kdo-(2->4)-alpha-Kdo-(2->6)-lipid A + holo-[ACP] [RHEA:69400]

Pathway: lipopolysaccharide biosynthesis (bacterial outer membrane biogenesis) in Vibrio casei.
